Path2Models BMID000000141317: Phenylalanine metabolism
Organism: Cenarchaeum symbiosum (strain A)
6 reactions and 3 genes.
The model assigns no subsystems; reactions are grouped by the KEGG pathway of their KEGG reaction, so a group may be only a fragment of its pathway. Arrows are two-way because the pipeline did not curate directions.

1. L-Phenylalanine:2-oxoglutarate aminotransferase, EC 2.6.1.1, 2.6.1.24, 2.6.1.42, 2.6.1.5, 2.6.1.57, 2.6.1.58, 2.6.1.60, 2.6.1.7, 2.6.1.9
   2-oxoglutarate + L-phenylalanine ⇌ keto-phenylpyruvate + L-glutamate  (intracellular)
   Genes: CENSYa_2037 or CENSYa_0213

2. L-phenylalanine:NAD+ oxidoreductase (deaminating), EC 1.4.1.20, 1.4.1.9
   H2O + NAD(+) + L-phenylalanine ⇌ H(+) + NADH(2-) + NH4(+) + keto-phenylpyruvate  (intracellular)
   Genes: CENSYa_0213 or CENSYa_2037

3. trans-cinnamate,NADH:oxygen oxidoreductase (2,3-hydroxylating), EC 1.14.12.19
   H(+) + NADH(2-) + dioxygen + (2E)-3-phenylprop-2-enoate ⇌ (2E)-3-(cis-5,6-dihydroxycyclohexa-1,3-dien-1-yl)prop-2-enoate + NAD(+)  (intracellular)
   Genes: CENSYa_1351

4. 3-phenylpropanoate,NADH:oxygen oxidoreductase (2,3-hydroxylating), EC 1.14.12.19
   H(+) + NADH(2-) + 3-phenylpropionate + dioxygen ⇌ 3-(cis-5,6-dihydroxycyclohexa-1,3-dienyl)propanoate + NAD(+)  (intracellular)
   Genes: CENSYa_1351

5. L-Phenylalanine:oxygen oxidoreductase (deaminating), EC 1.4.3.2
   H2O + dioxygen + L-phenylalanine ⇌ NH4(+) + keto-phenylpyruvate + hydrogen peroxide  (intracellular)
   Genes: CENSYa_0213 or CENSYa_2037

6. L-phenylalanine:pyruvate aminotransferase, EC 2.6.1.58
   pyruvate + L-phenylalanine ⇌ keto-phenylpyruvate + L-alanine zwitterion  (intracellular)
   Genes: CENSYa_0213 or CENSYa_2037